# Lipopolysaccharide biosynthesis - Achromobacter mucicolens
KEGG pathway amui00540
Organism: Achromobacter mucicolens (Prokaryotes > Bacteria > Betaproteobacteria > Achromobacter)
Derived from the reference map by orthology, which does not show that the pathway is active here.
Only part of this genome's gene assignments is listed here.
Class: Metabolism > Glycan biosynthesis and metabolism

Lipopolysaccharide (LPS) is the major component of the outer membrane of Gram-negative bacteria consisting of three domains: a hydrophobic anchor called lipid A, a non-repeating core oligosaccharide (OS) and a repetitive glycan polymer called O-antigen or O-polysaccharide (O-PS). The enzymes for the biosynthesis of lipid A are well conserved among Gram-negative bacterial species. The core OS connecting lipid A with O-antigen is divided into inner and outer parts. Five core types, K-12 and R1-R4, are identified in Escherichia coli, with the common inner part composed of Kdo (ketodeoxyoctulosonic acid) and Hep (heptose) residues and the outer part made of various sugar residues. O-antigen is the most variable part used for serotyping of pathogenic Escherichia coli, where about 170 types are known. All three domains are involved in toxicity, pathogenicity, antimicrobial resistance and other activities.

## KDO2-lipid A biosynthesis, Raetz pathway, LpxL-LpxM type (module M00060, partly present)
Step 1: UDP-N-acetyl-alpha-D-glucosamine => UDP-3-O-(3-hydroxytetradecanoyl)-N-acetylglucosamine. (3R)-3-Hydroxytetradecanoyl-[acyl-carrier protein] + UDP-N-acetyl-alpha-D-glucosamine <=> Acyl-carrier protein + UDP-3-O-(3-hydroxytetradecanoyl)-N-acetylglucosamine (R04567, EC 2.3.1.129). Catalysed by UDP-N-acetylglucosamine acyltransferase: lpxA (PE062_07770).
Step 2: UDP-3-O-(3-hydroxytetradecanoyl)-N-acetylglucosamine => UDP-3-O-(3-hydroxytetradecanoyl)-D-glucosamine. UDP-3-O-(3-hydroxytetradecanoyl)-N-acetylglucosamine + H2O <=> UDP-3-O-(3-hydroxytetradecanoyl)-D-glucosamine + Acetate (R04587, EC 3.5.1.108). Catalysed by UDP-3-O-[3-hydroxymyristoyl] N-acetylglucosamine deacetylase: lpxC (PE062_00110).
Step 3: UDP-3-O-(3-hydroxytetradecanoyl)-D-glucosamine => UDP-2,3-bis(3-hydroxytetradecanoyl)glucosamine. UDP-3-O-(3-hydroxytetradecanoyl)-D-glucosamine + (3R)-3-Hydroxytetradecanoyl-[acyl-carrier protein] <=> UDP-2,3-bis(3-hydroxytetradecanoyl)glucosamine + Acyl-carrier protein (R04550, EC 2.3.1.191). Catalysed by UDP-3-O-[3-hydroxymyristoyl] glucosamine N-acyltransferase: lpxD (PE062_07760).
Step 4: UDP-2,3-bis(3-hydroxytetradecanoyl)glucosamine => Lipid X. Reaction R04549.
Step 5: UDP-2,3-bis(3-hydroxytetradecanoyl)glucosamine + Lipid X => Lipid A disaccharide. UDP-2,3-bis(3-hydroxytetradecanoyl)glucosamine + Lipid X <=> UDP + Lipid A disaccharide (R04606, EC 2.4.1.182). Catalysed by lipid-A-disaccharide synthase: lpxB (PE062_07775).
Step 6: Lipid A disaccharide => 2,3,2'3'-Tetrakis(3-hydroxytetradecanoyl)-D-glucosaminyl-1,6-beta-D-glucosamine 1,4'-bisphosphate. ATP + Lipid A disaccharide <=> ADP + 2,3,2'3'-Tetrakis(3-hydroxytetradecanoyl)-D-glucosaminyl-1,6-beta-D-glucosamine 1,4'-bisphosphate (R04657, EC 2.7.1.130). Catalysed by tetraacyldisaccharide 4'-kinase: lpxK (PE062_12805).
Step 7: 2,3,2'3'-Tetrakis(3-hydroxytetradecanoyl)-D-glucosaminyl-1,6-beta-D-glucosamine 1,4'-bisphosphate => 3-Deoxy-D-manno-octulosonyl-lipid IV(A). Reaction R04658.
Step 8: 3-Deoxy-D-manno-octulosonyl-lipid IV(A) => KDO2-lipid IVA. Reaction R05074.
Step 9: KDO2-lipid IVA => Lauroyl-KDO2-lipid IV(A). Reaction R05146.
Step 10: Lauroyl-KDO2-lipid IV(A) => KDO2-lipid A. Reaction R05075.

## Further reactions
* Lipid IIA => Lipid IIB. Palmitoylphosphatidylcholine + Lipid IIA <=> 2-Acyl-sn-glycero-3-phosphocholine + Lipid IIB (R12206, EC 2.3.1.251). Catalysed by lipid IVA palmitoyltransferase: pagP (PE062_00165).
* 2,3,2'3'-Tetrakis(3-hydroxytetradecanoyl)-D-glucosaminyl-1,6-beta-D-glucosamine 1,4'-bisphosphate => Lipid IVB. Palmitoylphosphatidylcholine + 2,3,2'3'-Tetrakis(3-hydroxytetradecanoyl)-D-glucosaminyl-1,6-beta-D-glucosamine 1,4'-bisphosphate <=> 2-Acyl-sn-glycero-3-phosphocholine + Lipid IVB (R12187, EC 2.3.1.251). Catalysed by lipid IVA palmitoyltransferase: pagP.
* Deacyl-lipid IVA => Deacyl-lipid IVB. Palmitoylphosphatidylcholine + Deacyl-lipid IVA <=> 2-Acyl-sn-glycero-3-phosphocholine + Deacyl-lipid IVB (R12200, EC 2.3.1.251). Catalysed by lipid IVA palmitoyltransferase: pagP.
* KDO2-lipid A => (S)-2-Hydroxymyristate-modified lipid A. KDO2-lipid A + 2-Oxoglutarate + Oxygen <=> (S)-2-Hydroxymyristate-modified lipid A + Succinate + CO2 (R12210, EC 1.14.11.-). Catalysed by beta-hydroxylase: lpxO (PE062_05050).
* KDO2-lipid A => C16-KDO2-lipid A. Palmitoylphosphatidylcholine + KDO2-lipid A <=> 2-Acyl-sn-glycero-3-phosphocholine + C16-KDO2-lipid A (R12211, EC 2.3.1.251). Catalysed by lipid IVA palmitoyltransferase: pagP.

## Other genes on the map
* waaC (PE062_22905): lipopolysaccharide heptosyltransferase I [K02841; EC 2.4.99.23]
